Organism: Fusarium albosuccineum. Proteins placed by automatic annotation (unreviewed entries).

Sub-pathway: protoheme from protoporphyrin-IX
Step 1 of 1: protoporphyrin ferrochelatase (EC 4.98.1.1). Genes: FALBO_1905 (A0A8H4PFW9)
  heme b + 2 H(+) = protoporphyrin IX + Fe(2+) [RHEA:22584]

Pathway: protoheme biosynthesis (porphyrin-containing compound metabolism) in Fusarium albosuccineum.
